A KEGG organism pathway
Organism: Microbacterium phosphatis (Prokaryotes > Bacteria > Actinomycetota > Microbacterium)
Derived from the reference map by orthology, which does not show that the pathway is active here.
Only part of this genome's gene assignments is listed here.

Reactions:
(R)-2,3-Dihydroxy-3-methylbutanoate => 3-Methyl-2-oxobutanoic acid. (R)-2,3-Dihydroxy-3-methylbutanoate <=> 3-Methyl-2-oxobutanoic acid + H2O (R04441, EC 4.2.1.9). Catalysed by dihydroxy-acid dehydratase: ilvD (ACOKGD_08980).

Name of this pathway: Pantothenate and CoA biosynthesis - Microbacterium phosphatis
KEGG pathway mphs00770
Class: Metabolism > Metabolism of cofactors and vitamins
